A KEGG organism pathway
Organism: Microvirga lotononidis (Prokaryotes > Bacteria > Alphaproteobacteria > Microvirga)
Projected from a reference pathway through KEGG orthologs, so not all of it need apply to this organism.

[Genes]
- U0023_19050: TolC family outer membrane protein [K12340]
- sctJ (U0023_28070): type III secretion inner membrane ring lipoprotein SctJ [K03222]
- sctR (U0023_28040): type III secretion system export apparatus subunit SctR [K03226]
- U0023_28035: EscS/YscS/HrcS family type III secretion system export apparatus protein [K03227]
- sctT (U0023_28030): type III secretion system export apparatus subunit SctT [K03228]
- U0023_28025: EscU/YscU/HrcU family type III secretion system export apparatus switch protein [K03229]
- sctV (U0023_27995): type III secretion system export apparatus subunit SctV [K03230]
- sctN (U0023_28055): type III secretion system ATPase SctN [K03224; EC 7.4.2.8]
- sctQ (U0023_28045): type III secretion system cytoplasmic ring protein SctQ [K03225]
- sctL (U0023_28060): type III secretion system stator protein SctL [K03223]
- secD (U0023_22685): protein translocase subunit SecD [K12257]
- secF (U0023_22680): protein translocase subunit SecF [K03074]
- secE (U0023_00725): preprotein translocase subunit SecE [K03073]
- secG (U0023_20460): preprotein translocase subunit SecG [K03075]
- secY (U0023_00545): preprotein translocase subunit SecY [K03076]
- yajC (U0023_22690): preprotein translocase subunit YajC [K03210]
- yidC (U0023_03420): membrane protein insertase YidC [K03217]
- secA (U0023_10385): preprotein translocase subunit SecA [K03070; EC 7.4.2.8]
- ftsY (U0023_08535): signal recognition particle-docking protein FtsY [K03110]
- secB (U0023_08230): protein-export chaperone SecB [K03071]
- ffh (U0023_08580): signal recognition particle protein [K03106; EC 3.6.5.4]
- U0023_22735: twin-arginine translocase TatA/TatE family subunit [K03116]
- tatB (U0023_22730): Sec-independent protein translocase protein TatB [K03117]
- tatC (U0023_22725): twin-arginine translocase subunit TatC [K03118]
- U0023_33445: TrbC/VirB2 family protein [K03197]
- U0023_33440: type IV secretion system protein VirB3 [K03198]
- virB9 (U0023_33410): P-type conjugative transfer protein VirB9 [K03204]
- U0023_33420: type IV secretion system protein [K03201]
- U0023_33415: type IV secretion system protein [K03203]
- virB10 (U0023_33405): type IV secretion system protein VirB10 [K03195]
- U0023_33435: VirB4 family type IV secretion/conjugal transfer ATPase [K03199; EC 7.4.2.8]
- virB11 (U0023_33400): P-type DNA transfer ATPase VirB11 [K03196; EC 7.4.2.8]
- U0023_33395: type IV secretory system conjugative DNA transfer family protein [K03205; EC 7.4.2.8]

The pathway described above: Bacterial secretion system - Microvirga lotononidis
KEGG pathway mld03070
Class: Environmental Information Processing > Membrane transport
